Pathway: RNA polymerase - Brachybacterium kimchii
KEGG pathway bki03020
Organism: Brachybacterium kimchii (Prokaryotes > Bacteria > Actinomycetota > Brachybacterium)
Genes are placed on KEGG's reference pathway by orthology. The organism may not use every step.
Class: Genetic Information Processing > Transcription

[Genes]
* rpoB (M4486_19435): DNA-directed RNA polymerase subunit beta [K03043; EC 2.7.7.6]
* M4486_19440: DNA-directed RNA polymerase subunit beta' [K03046; EC 2.7.7.6]
* M4486_00200: DNA-directed RNA polymerase subunit alpha [K03040; EC 2.7.7.6]
* rpoZ (M4486_06145): DNA-directed RNA polymerase subunit omega [K03060; EC 2.7.7.6]
